Butanoate metabolism - Candidatus Lokiarchaeum ossiferum
KEGG pathway lob00650
Organism: Candidatus Lokiarchaeum ossiferum (Prokaryotes > Archaea > Promethearchaeota > Lokiarchaeum)
Projected from a reference pathway through KEGG orthologs, so not all of it need apply to this organism.
Class: Metabolism > Carbohydrate metabolism

Reactions
- Acetyl-CoA <=> Acetoacetyl-CoA. 2 Acetyl-CoA <=> CoA + Acetoacetyl-CoA (R00238, EC 2.3.1.9). Catalysed by acetyl-CoA C-acetyltransferase: NEF87_001581, NEF87_002392, NEF87_002423, NEF87_002606.
- Acetoacetyl-CoA + Acetyl-CoA => (S)-3-Hydroxy-3-methylglutaryl-CoA. (S)-3-Hydroxy-3-methylglutaryl-CoA + CoA <=> Acetyl-CoA + H2O + Acetoacetyl-CoA (R01978, EC 2.3.3.10). Catalysed by hydroxymethylglutaryl-CoA synthase: NEF87_003601, NEF87_002607.
- Acetoacetyl-CoA <=> Acetoacetate. Acetoacetyl-CoA + Acetate <=> Acetoacetate + Acetyl-CoA (R01359, EC 2.8.3.8). Catalysed by acetate CoA/acetoacetate CoA-transferase alpha subunit: NEF87_002604; acetate CoA/acetoacetate CoA-transferase beta subunit: NEF87_002603.
- Pyruvate => (S)-2-Acetolactate. (S)-2-Acetolactate + CO2 <=> 2 Pyruvate (R00226, EC 2.2.1.6). Catalysed by acetolactate synthase I/II/III large subunit: NEF87_003003, NEF87_003040, NEF87_000446; acetolactate synthase I/III small subunit: NEF87_003004.
- Pyruvate => Acetyl-CoA. 2 Reduced ferredoxin + Acetyl-CoA + CO2 + 2 H+ <=> 2 Oxidized ferredoxin + Pyruvate + CoA (R01196, EC 1.2.7.1, 1.2.7.11). Catalysed by pyruvate ferredoxin oxidoreductase alpha subunit: NEF87_002421, NEF87_002874; pyruvate ferredoxin oxidoreductase beta subunit: NEF87_002288, NEF87_002422, NEF87_002873; pyruvate ferredoxin oxidoreductase delta subunit: NEF87_002290, NEF87_002420; pyruvate ferredoxin oxidoreductase gamma subunit: NEF87_002875; 2-oxoglutarate/2-oxoacid ferredoxin oxidoreductase subunit alpha: NEF87_000314; 2-oxoglutarate/2-oxoacid ferredoxin oxidoreductase subunit beta: NEF87_000313; 2-oxoisovalerate/pyruvate ferredoxin oxidoreductase gamma subunit: NEF87_002291, NEF87_002419.
- Butanoyl-CoA => Crotonoyl-CoA. Butanoyl-CoA + FAD <=> FADH2 + Crotonoyl-CoA (R01175, EC 1.3.8.1). Catalysed by butyryl-CoA dehydrogenase: NEF87_002594.
- Butanoyl-CoA <=> Butanoic acid. Butanoyl-CoA + Acetate <=> Butanoic acid + Acetyl-CoA (R01179, EC 2.8.3.8). Catalysed by acetate CoA/acetoacetate CoA-transferase alpha subunit: NEF87_002604; acetate CoA/acetoacetate CoA-transferase beta subunit: NEF87_002603.
- Crotonoyl-CoA <=> (S)-3-Hydroxybutanoyl-CoA. (S)-3-Hydroxybutanoyl-CoA <=> Crotonoyl-CoA + H2O (R03026, EC 4.2.1.150). Catalysed by short-chain-enoyl-CoA hydratase: NEF87_002965, NEF87_002967.
- (R)-3-Hydroxybutanoyl-CoA <=> Crotonoyl-CoA. (R)-3-Hydroxybutanoyl-CoA <=> Crotonoyl-CoA + H2O (R03027, EC 4.2.1.55). Catalysed by 3-hydroxybutyryl-CoA dehydratase: NEF87_003612.
- 2-Hydroxyglutarate <=> 2-Hydroxyglutaryl-CoA. Acetyl-CoA + 2-Hydroxyglutarate <=> Acetate + 2-Hydroxyglutaryl-CoA (R04000, EC 2.8.3.12). Catalysed by glutaconate CoA-transferase, subunit A: NEF87_000837; glutaconate CoA-transferase, subunit B: NEF87_000838.

Compounds on the reference map, across all species
Pyruvate; Acetyl-CoA; L-Glutamate; 2-Oxoglutarate; Succinate; Succinyl-CoA; Fumarate; Methanol; Butanoyl-CoA; Acetoacetate; Acetone; Succinate semialdehyde; Butanoic acid; Acetoacetyl-CoA; 4-Aminobutanoate; (S)-3-Hydroxy-3-methylglutaryl-CoA; (R)-Malate; Diacetyl; (R)-Acetoin; Crotonoyl-CoA; 4-Hydroxybutanoic acid; (R)-3-Hydroxybutanoate; (S)-3-Hydroxybutanoyl-CoA; Maleic acid; Butanal; (S)-Acetoin; Propan-2-ol; Vinylacetyl-CoA; Glutaconyl-1-CoA; Butanoylphosphate; 2-Hydroxyglutarate; (R,R)-Butane-2,3-diol; (S,S)-Butane-2,3-diol; 2-Hydroxyglutaryl-CoA; (R)-3-Hydroxybutanoyl-CoA; (R)-3-((R)-3-Hydroxybutanoyloxy)butanoate; (S)-2-Acetolactate; 1-Butanol; Poly-beta-hydroxybutyrate; 3-Butynoate; 3-Butyn-1-al; 3-Butyn-1-ol; 4-Hydroxybutyryl-CoA; Methyl acetate; meso-2,3-Butanediol; Propane; Butane

Related pathways
- Glycolysis / Gluconeogenesis; Citrate cycle (TCA cycle); Alanine, aspartate and glutamate metabolism; Arginine and proline metabolism; Pyruvate metabolism
